Dimethylallyl diphosphate biosynthesis in Brevibacterium luteolum

Class: Isoprenoid biosynthesis. Proteins placed by automatic annotation (unreviewed entries).

Sub-pathway: dimethylallyl diphosphate from (2E)-4-hydroxy-3-methylbutenyl diphosphate
Step 1 of 1: 4-hydroxy-3-methylbut-2-enyl diphosphate reductase (EC 1.17.7.4). Genes: ispH (CJ198_12310, A0A2N6PF76)
  isopentenyl diphosphate + 2 oxidized [2Fe-2S]-[ferredoxin] + H2O = (2E)-4-hydroxy-3-methylbut-2-enyl diphosphate + 2 reduced [2Fe-2S]-[ferredoxin] + 2 H(+) [RHEA:24488]
  dimethylallyl diphosphate + 2 oxidized [2Fe-2S]-[ferredoxin] + H2O = (2E)-4-hydroxy-3-methylbut-2-enyl diphosphate + 2 reduced [2Fe-2S]-[ferredoxin] + 2 H(+) [RHEA:24825]

Sub-pathway: dimethylallyl diphosphate from isopentenyl diphosphate
Step 1 of 1: isopentenyl-diphosphate Delta-isomerase (EC 5.3.3.2). Genes: idi (CJ198_03375, A0A2N6PI99)
  isopentenyl diphosphate = dimethylallyl diphosphate [RHEA:23284]
